Monobactam biosynthesis - Gloeomargaritales cyanobacterium VI4D9
KEGG pathway gcy00261
Organism: Gloeomargaritales cyanobacterium VI4D9 (Prokaryotes > Bacteria > Cyanobacteriota > unclassified Gloeomargaritales)
The steps and any description are KEGG's general ones. This genome's genes are matched to them by orthology.
Class: Metabolism > Biosynthesis of other secondary metabolites

Monobactams are beta-lactam antibiotics containing a monocyclic beta-lactam nucleus, which is structurally different from penicillin and cephalosporin core structures with another fused ring. This diagram shows biosynthesis of nocardicin A, a naturally occurring monobactam, via the pentapeptide formed by condensation of L-4-hydroxyphenylglycine (L-pHPG), L-arginine and L-serine. Other naturally occurring monobactams are also shown but the biosynthetic pathway is not yet fully characterized. Sulfazecin and other 3-aminomonobactamic acid derivatives are derived from serine or threonine, and tabtoxinine-beta-lactam is a phytotoxin. Aztreonam, a synthetic monobactam originally isolated as SQ 26,180 from Chromobacterium violaceum, is the first clinically used monobactam.

[Reactions]
L-Aspartate => 4-Phospho-L-aspartate. ATP + L-Aspartate <=> ADP + 4-Phospho-L-aspartate (R00480, EC 2.7.2.4). Catalysed by aspartate kinase: LQF76_12335.
Sulfate => Adenylyl sulfate. ATP + Sulfate <=> Diphosphate + Adenylyl sulfate (R00529, EC 2.7.7.4). Catalysed by sulfate adenylyltransferase: sat (LQF76_13625).
Pyruvate + L-Aspartate 4-semialdehyde => (2S,4S)-4-Hydroxy-2,3,4,5-tetrahydrodipicolinate. L-Aspartate 4-semialdehyde + Pyruvate <=> (2S,4S)-4-Hydroxy-2,3,4,5-tetrahydrodipicolinate + H2O (R10147, EC 4.3.3.7). Catalysed by 4-hydroxy-tetrahydrodipicolinate synthase: dapA (LQF76_06600).
(2S,4S)-4-Hydroxy-2,3,4,5-tetrahydrodipicolinate => 2,3,4,5-Tetrahydrodipicolinate. 2,3,4,5-Tetrahydrodipicolinate + NAD+ + H2O <=> (2S,4S)-4-Hydroxy-2,3,4,5-tetrahydrodipicolinate + NADH + H+ (R04198, EC 1.17.1.8). Catalysed by 4-hydroxy-tetrahydrodipicolinate reductase: dapB (LQF76_12875).
(2S,4S)-4-Hydroxy-2,3,4,5-tetrahydrodipicolinate => 2,3,4,5-Tetrahydrodipicolinate. 2,3,4,5-Tetrahydrodipicolinate + NADP+ + H2O <=> (2S,4S)-4-Hydroxy-2,3,4,5-tetrahydrodipicolinate + NADPH + H+ (R04199, EC 1.17.1.8). Catalysed by 4-hydroxy-tetrahydrodipicolinate reductase: dapB.

[Other genes on the map]
LQF76_00820: aspartate-semialdehyde dehydrogenase [K00133; EC 1.2.1.11]

[Compounds on the reference map, across all species]
S-Adenosyl-L-methionine; Pyruvate; L-Aspartate; Sulfate; L-Arginine; L-Serine; L-Tyrosine; L-Threonine; Adenylyl sulfate; L-Aspartate 4-semialdehyde; Isonocardicin A; 3-(4-Hydroxyphenyl)pyruvate; Nocardicin E; Nocardicin A; 4-Phospho-L-aspartate; (S)-4-Hydroxymandelate; 4-Hydroxyphenylglyoxylate; 2,3,4,5-Tetrahydrodipicolinate; N-Acetyl-L-2-amino-6-oxopimelate; L-4-Hydroxyphenylglycine; SQ 26180; Nocardicin C; Isonocardicin C; Nocardicin G; (2S,4S)-4-Hydroxy-2,3,4,5-tetrahydrodipicolinate; C20911; C20912; C20913; C20914; C20915; C20916; Tabtoxin; Tabtoxinine-beta-lactam; Isotabtoxin; Tabtoxinine-delta-lactam; N1-Acetyl-tabtoxinine-beta-lactam; Sulfazecin; MM 42842; 3alpha-Hydroxy-3-aminoacylmonobactamic acid

[Related pathways]
Alanine, aspartate and glutamate metabolism; Glycine, serine and threonine metabolism; Lysine biosynthesis; Phenylalanine, tyrosine and tryptophan biosynthesis
